Tetrahydrofolate biosynthesis in Thermoflavimicrobium dichotomicum

Class: Cofactor biosynthesis. Proteins placed by automatic annotation (unreviewed entries).

Sub-pathway: 2-amino-4-hydroxy-6-hydroxymethyl-7,8-dihydropteridine diphosphate from 7,8-dihydroneopterin triphosphate
Step 3 of 4: dihydroneopterin aldolase (EC 4.1.2.25). Genes: SAMN05421852_10851 (A0A1I3QRS0)
  7,8-dihydroneopterin = 6-hydroxymethyl-7,8-dihydropterin + glycolaldehyde [RHEA:10540]
Step 4 of 4: 2-amino-4-hydroxy-6-hydroxymethyldihydropteridine diphosphokinase (EC 2.7.6.3). Genes: SAMN05421852_10852 (A0A1I3QPU5)
  6-hydroxymethyl-7,8-dihydropterin + ATP = (7,8-dihydropterin-6-yl)methyl diphosphate + AMP + H(+) [RHEA:11412]

Sub-pathway: 7,8-dihydrofolate from 2-amino-4-hydroxy-6-hydroxymethyl-7,8-dihydropteridine diphosphate and 4-aminobenzoate
Step 1 of 2: dihydropteroate synthase (EC 2.5.1.15). Genes: SAMN05421852_10850 (A0A1I3QPU7)
  (7,8-dihydropterin-6-yl)methyl diphosphate + 4-aminobenzoate = 7,8-dihydropteroate + diphosphate [RHEA:19949]
